Pectin degradation in Streptomyces aquilus

Class: Glycan metabolism. Proteins placed by automatic annotation (unreviewed entries).

Sub-pathway: 2-dehydro-3-deoxy-D-gluconate from pectin
Step 1 of 5: pectinesterase (EC 3.1.1.11). Genes: EJC51_12560 (A0A3S9HXP5)
  [(1->4)-alpha-D-galacturonosyl methyl ester](n) + n H2O = [(1->4)-alpha-D-galacturonosyl](n) + n methanol + n H(+) [RHEA:22380]
